EMBL GEMs Sediminimonas qiaohouensis DSM 21189: genome-scale metabolic model of Sediminimonas qiaohouensis DSM 21189
Built automatically with CarveMe from the RefSeq genome (Machado et al. 2018, PMID 30192979).

The model has 1460 reactions, 1091 metabolites and 775 genes. Metabolites by compartment: cytosol 798, periplasm 178, extracellular space 115.
The model file names no subsystems; reactions are grouped by the subsystem or pathway that their identifiers have in BiGG, VMH, KEGG or MetaCyc, so a group may be only a fragment of its pathway.

Subsystems (reactions, genes):
- Cofactor and Prosthetic Group Biosynthesis: 129, 103
- Cell Envelope Biosynthesis: 117, 40
- Exchange and demand reactions: 116, 0
- Transport, Inner Membrane: 105, 82
- Glycerophospholipid metabolism: 105, 16
- Nucleotide Salvage Pathway: 89, 42
- Transport, Outer Membrane Porin: 64, 3
- Alternate Carbon Metabolism: 59, 61
- Transport: 53, 58
- Membrane Lipid Metabolism: 53, 42
- Arginine and proline metabolism: 32, 26
- Inorganic Ion Transport and Metabolism: 28, 23
- Purine and Pyrimidine Biosynthesis: 20, 20
- Tyrosine, Tryptophan, and Phenylalanine Metabolism: 20, 25
- Valine, leucine, and isoleucine metabolism: 19, 18
- Transport, Outer Membrane: 17, 7
- Transport, extracellular: 17, 9
- Lysine metabolism: 16, 11
- Histidine metabolism: 16, 18
- Oxidative Phosphorylation: 16, 21
- Murein Recycling: 15, 15
- Glycolysis / Gluconeogenesis: 15, 18
- Methionine Metabolism: 14, 14
- Reactions with no subsystem: 14, 10
- PHAs Metabolism: 14, 1
- Threonine and Lysine Metabolism: 12, 14
- Pentose phosphate pathway: 12, 11
- Folate Metabolism: 12, 14
- Lipopolysaccharide Biosynthesis / Recycling: 11, 9
- Murein Biosynthesis: 11, 10
- Pyruvate metabolism: 10, 13
- Aromatic Compound degradation: 9, 8
- Citric Acid Cycle: 9, 9
- Cysteine Metabolism: 9, 14
- Glycine and Serine Metabolism: 9, 13
- 4 hydroxyphenylacetate catabolism: 8, 4
- Nucleotides and nucleic acids: 8, 6
- Amino acids and related molecules: 8, 6
- Aromatic Compounds Degradation, B Ketoadipate pathway: 6, 6
- Lipids: 6, 4
- Tyrosine metabolism: 5, 5
- Amino Acid Metabolism: 5, 5
- Sulfur metabolism: 5, 4
- Nitrogen metabolism: 5, 7
- Methylglyoxal Metabolism: 5, 4
- Polyprenyl Metabolism: 5, 2
- Anaplerotic Reactions: 5, 7
- NAD Metabolism: 5, 4
- Alanine and Aspartate Metabolism: 4, 6
- Carbohydrates and related molecules: 4, 2
- Glycine, serine and threonine metabolism: 4, 2
- Valine, leucine and isoleucine degradation: 4, 2
- Glutamate metabolism: 4, 8
- Pyrimidine metabolism: 4, 3
- Fatty Acid Degradation: 3, 5
- Vitamins and Cofactor Biosynthesis: 3, 3
- Lysine biosynthesis: 3, 2
- Nucleotide Metabolism: 3, 3
- TCA cycle: 3, 4
- Other Amino Acid Metabolism: 3, 4
- Pyrimidine catabolism: 3, 2
- Fatty acid activation: 3, 6
- Fatty Acid Metabolism: 3, 0
- Central Metabolism: 3, 5
- Glyoxylate and dicarboxylate metabolism: 3, 6
- Glycine, serine, alanine, and threonine metabolism: 3, 3
- Fatty acid synthesis: 3, 2
- Propanoate metabolism: 2, 3
- Nucleotides: 2, 2
- Glycerolipid metabolism: 2, 3
- Alternate Carbon and Nitrogen source, Amines and Polyamines Metabolism: 2, 2
- cyanophycin metabolism: 2, 2
- Folate biosynthesis: 2, 1
- Riboflavin metabolism: 2, 2
- Fructose and mannose metabolism: 2, 2
- Galactose metabolism: 2, 0
- Glyoxylate Metabolism: 2, 2
- Biomass and maintenance functions: 2, 2
- Respiration: 2, 2
- Benzoate degradation: 1, 2
- Urea cycle and metabolism of amino groups: 1, 1
- Pyruvate Met: 1, 1
- Purine metabolism (De novo): 1, 2
- Stickland Reaction: 1, 1
- Redox Metabolism: 1, 2
- beta-Alanine metabolism: 1, 0
- Purine metabolism: 1, 0
- Phenylacetyl-CoA pathway: 1, 3
- Methane metabolism: 1, 4
- Photosynthesis: 1, 0
- One carbon pool by folate: 1, 3
- Membrane Metabolism: 1, 0
- Butanoate metabolism: 1, 2
- Terpenoid backbone biosynthesis: 1, 1
- Fatty acid elongation: 1, 2
- Channel-type facilitator: 1, 4
- 1 2 Propanediol Catabolism: 1, 1
- Inositol Metabolism: 1, 1
- Other: 1, 0
- Glutathione metabolism: 1, 0
- Phenylalanine metabolism: 1, 6
- Alanine, aspartate and glutamate metabolism: 1, 1
- Oxidoreduction of electron transfer metabolites: 1, 1
- SUCC transport: 1, 1
- Cofactor and Prosthetic Group Metabolism: 1, 3
- Thiamine metabolism: 1, 1
- Tryptophan metabolism: 1, 3
- UREA CYCLE: 1, 3
- Transport, ABC system: 1, 5

Biomass reaction Biomass reaction: 0.000215957 10-Formyltetrahydrofolate + 0.497466 L-Alanine + 0.000215957 S-Adenosyl-L-methionine + 0.286451 L-Arginine + 0.233442 L-Asparagine + 0.233442 L-Aspartate + 52.4155 ATP + 0.00504062 Calcium + 0.00504062 Chloride + 0.000557809 Coenzyme A + 9.68419e-05 Co2+ + 0.129292 CTP + 0.000686609 Cu2+ + 0.0886878 L-Cysteine + 0.0253397 DATP + 0.0261638 DCTP + 0.0261638 DGTP + 0.0253397 DTTP + 0.000215957 Flavin adenine dinucleotide oxidized + 0.00650293 Fe2+ + 0.00756142 Fe3+ + 0.254849 L-Glutamine + 0.254849 L-Glutamate + 0.59329 Glycine + 0.208303 GTP + 47.0666 H2O + 0.0917461 L-Histidine + 0.281354 L-Isoleucine + 0.189029 Potassium + 0.436303 L-Leucine + 0.332324 L-Lysine + 0.148832 L-Methionine + 0.00840103 Magnesium + 0.000215957 5,10-Methylenetetrahydrofolate + 0.000669178 Mn2+ + 9.68419e-05 Menaquinol 8 + 0.00177318 Nicotinamide adenine dinucleotide + 0.000432883 Nicotinamide adenine dinucleotide phosphate + 0.179414 L-Phenylalanine + 0.214074 L-Proline + 0.000215957 Pyridoxal 5'-phosphate + 0.000215957 Riboflavin + 0.208977 L-Serine + 0.004201 Sulfate + 0.000215957 5,6,7,8-Tetrahydrofolate + 0.000215957 Thiamine diphosphate + 0.245675 L-Threonine + 0.0550478 L-Tryptophan + 0.133541 L-Tyrosine + 0.0968419 Undecaprenyl-diphospho-N-acetylmuramoyl-(N-acetylglucosamine)-L-ala-D-glu-meso-2,6-diaminopimeloyl-D-ala-D-ala + 0.139553 UTP + 0.409798 L-Valine + 0.000330231 Zinc => 52.2462 ADP + 52.2462 H+ + 52.242 Phosphate + 0.749462 Diphosphate